# Protein homeostasis > proteolysis > cysteine-type peptidase activities > C13-class asparaginyl endopeptidase (Legumain)

Organism: Actinidia chinensis
Source: MapMan bin assignment (PLAZA 5.0)

Genes assigned to this bin (7):
Actinidia01205, Actinidia02103, Actinidia14449, Actinidia14702, Actinidia18196, Actinidia18197, Actinidia30301

Identifier: 19.4.1.3
Parent bin: Protein homeostasis > proteolysis > cysteine-type peptidase activities
